acetyl-CoA biosynthesis (from pyruvate)

Organism: Drosophila melanogaster
Source: FlyCyc (gene list; steps from MetaCyc) (computationally predicted pathway/genome database)

Identifier: PYRUVDEHYD-PWY
Synonyms: pyruvate dehydrogenase complex; acetyl-CoA biosynthesis I (pyruvate dehydrogenase complex); pyruvic acid decarboxylation to acetyl CoA; pyruvate dehydrogenase system
Pathway class: Acetyl-CoA Biosynthesis; Carboxylic Acid Degradation
Part of: superpathway of cytosolic glycolysis (plants), pyruvate dehydrogenase and TCA cycle
Linked pathways: pyruvate -> Glycolysis; acetyl-CoA -> TCA cycle
Expected taxonomic range: Archaea; Eukaryota; Bacteria
Key reactions: pyruvate dehydrogenase
References: PMID 9655933, 12795594, 8948633, 3141576, 12411477, 9439886, 12631264, 11752427

Summary (from the reference record of this pathway):
General Background

2-oxo acid dehydrogenase complexes convert 2-oxo acids to the corresponding acyl-CoA derivatives and produce NADH and CO2 in an irreversible reaction. Five members of this family are known at present, including the pyruvate dehydrogenase complex (PDHC - this pathway), the 2-oxoglutarate dehydrogenase complex (OGDHC), the branched-chain α-keto acid dehydrogenase complex (BCDHC), the glycine cleavage complex (GDHC), and the acetoin dehydrogenase complex (ADHC). They all function at strategic points in (usually aerobic) catabolic pathways and are subject to stringent control [PMID 9655933].

With the exception of GDHC, the 2-oxo acid dehydrogenase complexes share a common structure. They consist of three main components, namely a 2-oxo acid dehydrogenase (E1), a dihydrolipoamide acyltransferase (E2), and dihydrolipoamide dehydrogenase (E3). In Gram-positive bacteria and mitochondria, the E1 component is a heterodimer composed of two subunits, while in Gram-negative bacteria it is made of a single type of subunit.

In all cases described so far, many copies of each subunit assemble to form the full complex. For example, the Escherichia coli K-12 pyruvate dehydrogenase comprises 24, 24, and 12 units of the E1, E2, and E3 components, respectively. The core of the complex is made of either 24 (Gram-negative bacteria) or 60 (mitochondria) E2 units, which contain the lipoyl active site in the form of lipoyllysine, as well as binding sites for the other two subunits. E1, which contains a thiamin diphosphate cofactor, catalyzes the binding of the 2-oxo acid to the lipoyl group of E2, which then transfers an acyl group (the nature of the acyl group depends on the particular enzyme) to coenzyme A, forming an acyl-CoA. During this transfer, the lipoyl group is reduced to dihydrolipoyl. E3 then transfers the protons to NAD, forming NADH and restoring the dihydrolipoyllysine group back to lipoyllysine.

Cryoelectron microscopy of PDHC from Geobacillus stearothermophilus [PMID 12411477] and ox kidney [PMID 11752427] has revealed that the E2 inner core is surrounded by an outer shell of E1 and E3 components, with the lipoyl domains confined to the annular space between them where they must make successive journeys between the three types of active sites (E1-E3), which are physically far apart [PMID 12795594].

About This Pathway

In the pathway illustrated here, pyruvate is converted to acetyl-CoA and CO2, a key reaction of central metabolism, which links the substrate-level phosphorylation pathway glycolysis (which ends with the generation of pyruvate) to the TCA cycle I (prokaryotic), which accepts the input of acetyl-CoA.

The pyruvate dehydrogenase, which in Escherichia coli consists of 24 E1 subunits, 24 E2 subunits, and 12 E3 subunits, catalyzes three reactions that constitute a cycle. The three reactions can be summarized by the reaction

pyruvate + coenzyme A + NAD+ ↔ acetyl-CoA + CO2 + NADH.

During aerobic growth of Escherichia coli the cycle is an essential source of acetyl-CoA to feed the TCA cycle I (prokaryotic) and thereby to satisfy the cellular requirements for the precursor metabolites it forms. Mutant strains defective in the complex require an exogenous source of acetate during aerobic growth, but not under anaerobic conditions,since during anaerobic growth pyruvate formate lyase generates acetyl-CoA from pyruvate. Mutant strains lacking pyruvate formate lyase have the reverse phenotype [ECOSAL].

In some strains of Mycoplasma pneumoniae the multienzyme complex reaction is part of an alternate path from phosphoenolpyruvate to oxaloacetate [PMID 8948633, 9439886, 3141576].

Plants have two forms of pyruvate dehydrogenase complex, one in the plastid and the other in the mitochondrion. The two complexes have distinct physiological roles. The plastid pyruvate dehydrogenase complex provides the main acetyl-CoA source for de novo fatty acid biosynthesis (fatty acid biosynthesis initiation I). The mitochondrial complex provides acetyl-CoA for the TCA cycle I (prokaryotic) cycle and NADH for oxidative phosphorylation. Both complexes are feedback inhibited by acetyl-CoA and NADH. However the two complexes differ in other aspects of enzyme characteristics. The mitochondrial complex but not the plastid one is regulated by phosphorylation. The plastid complex requires higher Mg2+ concentration and more alkaline pH for maximal enzyme activity [PMID 12631264].

Reaction steps:
1. coenzyme A + a [pyruvate dehydrogenase E2 protein] N6-S-acetyldihydrolipoyl-L-lysine => acetyl-CoA + a [pyruvate dehydrogenase E2 protein] N6-dihydrolipoyl-L-lysine (EC 2.3.1.12; RXN0-1133)
   follows step 3
2. a [pyruvate dehydrogenase E2 protein] N6-dihydrolipoyl-L-lysine + NAD+ => a [pyruvate dehydrogenase E2 protein] N6-lipoyl-L-lysine + NADH + H+ (EC 1.8.1.4; RXN0-1132)
3. pyruvate + a [pyruvate dehydrogenase E2 protein] N6-lipoyl-L-lysine + H+ => a [pyruvate dehydrogenase E2 protein] N6-S-acetyldihydrolipoyl-L-lysine + CO2 (EC 1.2.4.1; RXN0-1134)

Genes (5): muc, E3, Pdha, CG7024, Pdhb
